L-histidine degradation into L-glutamate in Deinococcus hopiensis KR-140

Class: Amino-acid degradation. Proteins placed by automatic annotation (unreviewed entries).

Sub-pathway: N-formimidoyl-L-glutamate from L-histidine
Step 1 of 3: histidine ammonia-lyase (EC 4.3.1.3). Genes: hutH (SAMN00790413_05587, A0A1W1UHN0)
  L-histidine = trans-urocanate + NH4(+) [RHEA:21232]
Step 2 of 3: urocanate hydratase (EC 4.2.1.49). Genes: hutU (SAMN00790413_05590, A0A1W1UHR2)
  4-imidazolone-5-propanoate = trans-urocanate + H2O [RHEA:13101]
Step 3 of 3: imidazolonepropionase (EC 3.5.2.7). Genes: hutI (SAMN00790413_05588, A0A1W1UHX7)
  4-imidazolone-5-propanoate + H2O = N-formimidoyl-L-glutamate [RHEA:23660]
